Fatty acids biosynthesis in Chlamydia trachomatis DUW-3CX

Genome GCF_000008725.1 (Chlamydiota); 10 of 15 orthologous groups present.

- AccA, Acetyl-CoA carboxylase alpha subunit (COG0825; EC 6.4.1.2): CT_265 (NP_219770.1, 324 aa)
  hydrogencarbonate + acetyl-CoA + ATP = malonyl-CoA + ADP + phosphate + H(+)
- AccB, Biotin carboxyl carrier protein (COG0511): CT_123 (NP_219626.1, 164 aa)
- AccD, Acetyl-CoA carboxylase beta subunit (COG0777; EC 6.4.1.2): CT_293 (NP_219798.1, 308 aa)
  hydrogencarbonate + acetyl-CoA + ATP = malonyl-CoA + ADP + phosphate + H(+)
- FabD, Malonyl CoA-acyl carrier protein transacylase (COG0331; EC 2.3.1.39): CT_238 (NP_219743.1, 308 aa)
  holo-[ACP] + malonyl-CoA = malonyl-[ACP] + CoA
- FabH, 3-oxoacyl-[acyl-carrier-protein] synthase III (COG0332; EC 2.3.1.41;EC 2.3.1.180): CT_239 (NP_219744.1, 327 aa)
  a fatty acyl-[ACP] + malonyl-[ACP] + H(+) = a 3-oxoacyl-[ACP] + holo-[ACP] + CO2; malonyl-[ACP] + acetyl-CoA + H(+) = 3-oxobutanoyl-[ACP] + CO2 + CoA
- FabG, 3-oxoacyl-[acyl-carrier-protein] reductase (COG1028; EC 1.1.1.100): CT_237 (NP_219742.1, 248 aa)
  a (3R)-hydroxyacyl-[ACP] + NADP(+) = a 3-oxoacyl-[ACP] + NADPH + H(+)
- FabA, 3-hydroxymyristoyl/3-hydroxydecanoyl-[acyl carrier protein] dehydratase (COG0764; EC 4.2.1.59): CT_532 (NP_220047.1, 153 aa)
  a (3R)-hydroxyacyl-[ACP] = a (2E)-enoyl-[ACP] + H2O
- FabI, Enoyl-[acyl-carrier-protein] reductase (COG0623; EC 1.3.1.9): CT_104 (NP_219607.1, 298 aa)
  a 2,3-saturated acyl-[ACP] + NAD(+) = a (2E)-enoyl-[ACP] + NADH + H(+)
- FabB, 3-oxoacyl-[acyl-carrier-protein] synthase (COG0304; EC 2.3.1.41): CT_770 (NP_220289.1, 418 aa)
  a fatty acyl-[ACP] + malonyl-[ACP] + H(+) = a 3-oxoacyl-[ACP] + holo-[ACP] + CO2
- AcpP, Acyl carrier protein (COG0236): CT_236 (NP_219741.1, 77 aa)
Not found in this genome: AccC (COG0439), PaaJ (COG0183), FadB (COG1250), CaiD (COG1024), CaiA (COG1960)
